Pathway: Pantothenate and CoA biosynthesis - Tautonia plasticadhaerens
KEGG pathway tpla00770
Organism: Tautonia plasticadhaerens (Prokaryotes > Bacteria > Planctomycetota > Tautonia)
The steps and any description are KEGG's general ones. This genome's genes are matched to them by orthology.
Class: Metabolism > Metabolism of cofactors and vitamins

Pantothenate biosynthesis, valine/L-aspartate => pantothenate (module M00119, complete in this genome)
1. L-Valine <=> 3-Methyl-2-oxobutanoic acid. L-Valine + 2-Oxoglutarate <=> 3-Methyl-2-oxobutanoic acid + L-Glutamate (R01214, EC 2.6.1.42). Catalysed by branched-chain amino acid aminotransferase: ilvE_1 (ElP_04830), ilvE_3 (ElP_12680).
2. 3-Methyl-2-oxobutanoic acid => 2-Dehydropantoate. 5,10-Methylenetetrahydrofolate + 3-Methyl-2-oxobutanoic acid + H2O <=> Tetrahydrofolate + 2-Dehydropantoate (R01226, EC 2.1.2.11). Catalysed by 3-methyl-2-oxobutanoate hydroxymethyltransferase: panB (ElP_08700).
3. 2-Dehydropantoate <=> (R)-Pantoate. (R)-Pantoate + NADP+ <=> 2-Dehydropantoate + NADPH + H+ (R02472, EC 1.1.1.169). Catalysed by 2-dehydropantoate 2-reductase: panE_1 (ElP_07310), panE_2 (ElP_34220).
4. New starting compound: L-Aspartate => beta-Alanine. L-Aspartate <=> beta-Alanine + CO2 (R00489, EC 4.1.1.11). Catalysed by aspartate 1-decarboxylase: panD (ElP_31040).
5. (R)-Pantoate + beta-Alanine => Pantothenate. ATP + (R)-Pantoate + beta-Alanine <=> AMP + Diphosphate + Pantothenate (R02473, EC 6.3.2.1). Catalysed by pantoate--beta-alanine ligase: panC (ElP_31050).

Coenzyme A biosynthesis, pantothenate => CoA (module M00120, complete in this genome)
1. Pantothenate => D-4'-Phosphopantothenate. ATP + Pantothenate <=> ADP + D-4'-Phosphopantothenate (R03018, EC 2.7.1.33). Catalysed by type III pantothenate kinase: coaX (ElP_54240).
2. D-4'-Phosphopantothenate => (R)-4'-Phosphopantothenoyl-L-cysteine. CTP + D-4'-Phosphopantothenate + L-Cysteine <=> CMP + Diphosphate + (R)-4'-Phosphopantothenoyl-L-cysteine (R04231, EC 6.3.2.5). Catalysed by phosphopantothenate---cysteine ligase (CTP): ElP_63650.
3. (R)-4'-Phosphopantothenoyl-L-cysteine => Pantetheine 4'-phosphate. (R)-4'-Phosphopantothenoyl-L-cysteine <=> Pantetheine 4'-phosphate + CO2 (R03269, EC 4.1.1.36). Catalysed by phosphopantothenoylcysteine decarboxylase: ElP_24450.
4. Pantetheine 4'-phosphate <=> Dephospho-CoA. ATP + Pantetheine 4'-phosphate <=> Diphosphate + Dephospho-CoA (R03035, EC 2.7.7.3). Catalysed by pantetheine-phosphate adenylyltransferase: coaD (ElP_47330).
5. Dephospho-CoA => CoA. ATP + Dephospho-CoA <=> ADP + CoA (R00130, EC 2.7.1.24). Catalysed by dephospho-CoA kinase: coaE (ElP_09410).

Further reactions
* 3-Aminopropanal => beta-Alanine. 3-Aminopropanal + NAD+ + H2O <=> beta-Alanine + NADH + H+ (R00904, EC 1.2.1.3). Catalysed by aldehyde dehydrogenase (NAD+): betB (ElP_21100).
* CoA + Apo-[acyl-carrier protein] => Acyl-carrier protein + Adenosine 3',5'-bisphosphate. CoA + Apo-[acyl-carrier protein] <=> Adenosine 3',5'-bisphosphate + Acyl-carrier protein (R01625, EC 2.7.8.7). Catalysed by holo-[acyl-carrier protein] synthase: acpS (ElP_52320).
* Pyruvate => (S)-2-Acetolactate. (S)-2-Acetolactate + CO2 <=> 2 Pyruvate (R00226, EC 2.2.1.6). Catalysed by acetolactate synthase I/II/III large subunit: ilvG_2 (ElP_26860), ilvB_2 (ElP_33740); acetolactate synthase I/III small subunit: ilvH (ElP_29980).
* (S)-2-Acetolactate => (R)-2,3-Dihydroxy-3-methylbutanoate. (R)-2,3-Dihydroxy-3-methylbutanoate + NADP+ <=> (S)-2-Acetolactate + NADPH + H+ (R04439, EC 1.1.1.86). Catalysed by ketol-acid reductoisomerase: ilvC (ElP_30030).
* (R)-2,3-Dihydroxy-3-methylbutanoate => 3-Methyl-2-oxobutanoic acid. (R)-2,3-Dihydroxy-3-methylbutanoate <=> 3-Methyl-2-oxobutanoic acid + H2O (R04441, EC 4.2.1.9). Catalysed by dihydroxy-acid dehydratase: ilvD_1 (ElP_49490).
* Pantetheine => Pantetheine 4'-phosphate. ATP + Pantetheine <=> ADP + Pantetheine 4'-phosphate (R02971, EC 2.7.1.33). Catalysed by type III pantothenate kinase: coaX.
* N-((R)-Pantothenoyl)-L-cysteine => (R)-4'-Phosphopantothenoyl-L-cysteine. ATP + N-((R)-Pantothenoyl)-L-cysteine <=> ADP + (R)-4'-Phosphopantothenoyl-L-cysteine (R04391, EC 2.7.1.33). Catalysed by type III pantothenate kinase: coaX.

Modules complete in this genome
* Valine/isoleucine biosynthesis, pyruvate => valine / 2-oxobutanoate => isoleucine (M00019)
* Pantothenate biosynthesis, valine/L-aspartate => pantothenate (M00119)
* Coenzyme A biosynthesis, pantothenate => CoA (M00120)
